Pathway: ABC transporters - Providencia stuartii MRSN 2154
KEGG pathway psi02010
Organism: Providencia stuartii MRSN 2154 (Prokaryotes > Bacteria > Enterobacteria > Providencia)
Projected from a reference pathway through KEGG orthologs, so not all of it need apply to this organism.
Class: Environmental Information Processing > Membrane transport

The ATP-binding cassette (ABC) transporters form one of the largest known protein families, and are widespread in bacteria, archaea, and eukaryotes. They couple ATP hydrolysis to active transport of a wide variety of substrates such as ions, sugars, lipids, sterols, peptides, proteins, and drugs. The structure of a prokaryotic ABC transporter usually consists of three components; typically two integral membrane proteins each having six transmembrane segments, two peripheral proteins that bind and hydrolyze ATP, and a periplasmic (or lipoprotein) substrate-binding protein. Many of the genes for the three components form operons as in fact observed in many bacterial and archaeal genomes. On the other hand, in a typical eukaryotic ABC transporter, the membrane spanning protein and the ATP-binding protein are fused, forming a multi-domain protein with the membrane-spanning domain (MSD) and the nucleotide-binding domain (NBD).

Interactions and regulation (reference wiring, genes placed by orthology)
Key: -> activation, -| inhibition, => induced expression, =| repressed expression, --- binding, -+- dissociation, ..> indirect effect, -/- lost interaction, ... state change.
Sulfate/Thiosulfate is linked to the complex of S70_02865 [cysA] + cysW + S70_02875 [cysU] + S70_02885 [cysP] (relation type not given)
Orthophosphate is linked to the complex of pstB + pstA + pstC + S70_09200 [pstS] (relation type not given)
Alkanesulfonate is linked to the complex of ssuB + S70_01505 [ssuC] + S70_01490 [ssuA] (relation type not given)
L-Arginine is linked to the complex of artP + S70_16430 [artQ] + artM + S70_16435 [artI] (relation type not given)
L-Glutamate/L-Aspartate is linked to the complex of S70_15395 [gltL] + S70_15405 [gltJ] + S70_15400 [gltK] + S70_15410 [gltI] (relation type not given)
Spermidine/Putrescine is linked to the complex of potA + potB + potC + potD (relation type not given)
Thiamine is linked to the complex of thiQ + thiP + S70_14840 [thiB] (relation type not given)
Molybdate is linked to the complex of S70_15880 [modF] + modC + modB + modA (relation type not given)
Lipoprotein is linked to the complex of S70_01540 [lolD] + S70_01535 [lolC_E_F]/S70_01545 [lolC_E_F] (relation type not given)
Lipopolysaccharide is linked to the complex of S70_14070 [lptB] + S70_12470 [lptG] + S70_12465 [lptF] (relation type not given)
Heme is linked to the complex of S70_06380 [ccmA] + S70_06375 [ccmB] + S70_04290 [ccmC] (relation type not given)
Betaine/Choline/L-Proline is linked to the complex of S70_15285 [proV] + S70_15280 [proW] + proX (relation type not given)
L-Valine/L-Leucine/L-Isoleucine is linked to the complex of livF + livG + livM + S70_13715 [livH] + S70_13710 [livK] (relation type not given)
D-Methionine is linked to the complex of metN/S70_02755 [metN] + S70_02765 [metI]/S70_15190 [metI] + metQ/S70_02740 [metQ] (relation type not given)
Oligopeptide is linked to the complex of S70_00615 [oppF] + oppD + S70_00625 [oppC] + oppB + S70_00635 [oppA]/S70_00640 [oppA]/S70_19740 [oppA] (relation type not given)
Dipeptide/Heme/5-Aminolevulinate is linked to the complex of dppF + dppD + S70_08950 [dppC] + S70_08955 [dppB] + S70_08960 [dppA] (relation type not given)
Phospholipid is linked to the complex of S70_14095 [mlaF] + S70_14100 [mlaE] + S70_14110 [mlaC] + S70_14105 [mlaD] + S70_14115 [mlaB] (relation type not given)
Vitamin B12 is linked to the complex of S70_19350 [btuD] + S70_19345 [btuC] + S70_05055 [btuF] (relation type not given)
Zinc cation is linked to the complex of znuC + znuB + znuA (relation type not given)
Fe2+/Manganese is linked to the complex of S70_19255 [sitB] + S70_19245 [sitD] + S70_19250 [sitC] + S70_19260 [sitA] (relation type not given)
AI-2/D-Ribose/D-Xylose is linked to the complex of S70_10235 [rbsA] + rbsC + S70_10225 [rbsB] (relation type not given)
Xylitol is linked to the complex of S70_17580 [xltA] + S70_17575 [xltB] + S70_17570 [xltC] (relation type not given)
Biotin is linked to the complex of S70_01140 [ecfT] + S70_01145 [ecfA1] + S70_01150 [ecfA2] (relation type not given)
myo-Inositol is linked to the complex of S70_19790 [iatA] + S70_19795 [iatP] + S70_19785 [ibpA] (relation type not given)

Genes
S70_02885: thiosulfate transporter subunit [K02048]
S70_11030: sulfate transporter subunit [K23163]
S70_02875: sulfate/thiosulfate transporter subunit [K02046]
cysW (S70_02870): sulfate/thiosulfate transporter permease subunit [K02047]
S70_02865: sulfate/thiosulfate transporter subunit [K02045; EC 7.3.2.3]
S70_01490: aliphatic sulfonates family ABC transporter, periplasmic ligand-binding protein [K15553]
S70_01505: alkanesulfonate transporter permease [K15554]
ssuB (S70_01500): aliphatic sulfonates transport ATP-binding subunit [K15555; EC 7.6.2.14]
modA (S70_15895): molybdate transporter periplasmic protein [K02020]
modB (S70_15900): molybdate ABC transporter permease protein [K02018]
modC (S70_15905): molybdate transporter ATP-binding protein [K02017; EC 7.3.2.5]
S70_15880: putative molybdenum transport ATP-binding protein ModF [K05776]
S70_14840: thiamine ABC transporter substrate-binding protein [K02064]
thiP (S70_14835): thiamine transporter membrane protein [K02063]
thiQ (S70_14830): thiamine transporter ATP-binding subunit [K02062; EC 7.6.2.15]
potD (S70_12885): spermidine/putrescine ABC transporter periplasmic substrate-binding protein [K11069]
potC (S70_12880): spermidine/putrescine ABC transporter membrane protein [K11070]
potB (S70_12875): spermidine/putrescine ABC transporter membrane protein [K11071]
potA (S70_12870): putrescine/spermidine ABC transporter ATPase protein [K11072; EC 7.6.2.11]
proX (S70_15275): glycine betaine transporter periplasmic subunit [K02002]
S70_15280: glycine betaine transporter membrane protein [K02001]
S70_15285: glycine betaine/L-proline ABC transporter ATP-binding protein [K02000; EC 7.6.2.9]
S70_14110: ABC transporter periplasmic binding protein MlaC [K07323]
S70_14105: ABC transporter substrate-binding protein [K02067]
S70_14100: hypothetical protein [K02066]
S70_14115: hypothetical protein [K07122]
S70_14095: putative ABC transporter ATP-binding protein YrbF [K02065]
S70_10225: D-ribose transporter subunit RbsB [K10439]
rbsC (S70_10230): ribose ABC transporter permease protein [K10440]
S70_10235: D-ribose transporter ATP binding protein [K10441; EC 7.5.2.7]
S70_10240: high affinity ribose transport protein [K06726; EC 5.4.99.62]
S70_17570: sugar ABC transporter substrate-binding protein [K17205]
S70_17575: sugar ABC transporter permease [K17206]
S70_17580: sugar ABC transporter ATP-binding protein [K17207]
S70_19785: periplasmic binding protein/LacI transcriptional regulator [K17208]
S70_19795: hypothetical protein [K17209]
S70_19790: ABC transporter-like protein [K17210]
S70_09200: phosphate ABC transporter periplasmic substrate-binding protein PstS [K02040]
pstC (S70_09195): phosphate transporter permease subunit PstC [K02037]
pstA (S70_09190): phosphate transporter permease subunit PtsA [K02038]
pstB (S70_09185): phosphate transporter ATP-binding protein [K02036; EC 7.3.2.1]
S70_16435: arginine ABC transporter substrate-binding protein [K09997]
artM (S70_16425): arginine transporter permease subunit ArtM [K09998]
S70_16430: arginine transporter permease subunit ArtQ [K09999]
artP (S70_16445): arginine transporter ATP-binding subunit [K10000; EC 7.4.2.1]
S70_15410: glutamate and aspartate transporter subunit [K10001]
S70_15400: glutamate/aspartate transport system permease GltK [K10002]
S70_15405: polar amino acid ABC transporter inner membrane subunit [K10003]
S70_15395: glutamate/aspartate ABC transporter ATP-binding protein [K10004; EC 7.4.2.1]
S70_13710: leucine ABC transporter subunit substrate-binding protein LivK [K01999]
S70_13715: branched-chain amino acid transporter permease subunit LivH [K01997]
livM (S70_13720): leucine/isoleucine/valine transporter permease subunit [K01998]
livG (S70_13725): leucine/isoleucine/valine transporter ATP-binding subunit [K01995]
livF (S70_13735): leucine/isoleucine/valine transporter ATP-binding subunit [K01996]
S70_02740: d-methionine ABC transporter perisplasmic binding lipoprotein (metq-like) [K02073]
metQ (S70_15185): DL-methionine transporter substrate-binding subunit [K02073]
S70_02765: ABC transporter permease [K02072]
S70_15190: DL-methionine transporter permease subunit [K02072]
S70_02755: metal ABC transporter ATPase [K02071]
metN (S70_15195): DL-methionine transporter ATP-binding subunit [K02071]
S70_00635: oligopeptide ABC transporter substrate-binding protein OppA [K15580]
S70_00640: periplasmic-binding protein precursor OppA1 [K15580]
S70_19740: periplasmic murein peptide-binding protein precursor [K15580]
oppB (S70_00630): oligopeptide transporter permease [K15581]
S70_00625: oligopeptide ABC transporter permease OppC [K15582]
oppD (S70_00620): oligopeptide transporter ATP-binding component [K15583]
S70_00615: oligopeptide ABC transporter ATP-binding protein OppF [K10823]
S70_08960: dipeptide ABC transporter substrate-binding protein [K12368]
S70_08955: dipeptide transporter permease DppB [K12369]
S70_08950: dipeptide transporter [K12370]
dppD (S70_08945): dipeptide transporter ATP-binding subunit [K12371]
dppF (S70_08940): dipeptide transporter ATP-binding subunit [K12372]
S70_19680: antimicrobial peptide ABC transporter periplasmic binding protein SapA [K19226]
S70_19675: antimicrobial peptide ABC transporter permease SapB [K19227]
S70_19670: antimicrobial peptide ABC transporter permease SapC [K19228]
S70_19665: antimicrobial peptide ABC transporter ATP-binding protein [K19229]
S70_19660: antimicrobial peptide ABC system ATP-binding protein SapF [K19230]
S70_05055: vitamin B12-transporter protein BtuF [K06858]
S70_19345: vtamin B12-transporter permease [K06073]
S70_19350: vitamin B12-transporter ATPase [K06074; EC 7.6.2.8]
znuA (S70_20280): high-affinity zinc transporter periplasmic component [K09815]
znuB (S70_20270): high-affinity zinc transporter membrane component [K09816]
znuC (S70_20275): high-affinity zinc transporter ATPase [K09817; EC 7.2.2.20]
S70_19260: iron (chelated) ABC transporter periplasmic-binding protein yfea [K11604]
S70_19250: chelated iron transport system membrane protein yfeC [K11605]
S70_19245: chelated iron transport system membrane protein Yfed [K11606]
S70_19255: iron transport system ATP-binding protein yfeb [K11607]
S70_01140: hypothetical protein [K16785]
S70_01145: putative ATP-binding protein of ABC transport system [K16786; EC 7.-.-.-]
S70_01150: ABC transporter ATP-binding protein [K16787; EC 7.-.-.-]
S70_01535: outer membrane-specific lipoprotein transporter subunit LolE [K09808]
S70_01545: outer membrane-specific lipoprotein transporter subunit LolC [K09808]
S70_01540: lipoprotein transporter ATP-binding subunit [K09810; EC 7.6.2.-]
S70_04285: heme exporter protein CcmD [K02196]
S70_04290: hypothetical protein [K02195]
S70_06375: heme exporter protein CcmB [K02194]
S70_06380: heme exporter protein CcmA [K02193; EC 7.6.2.5]
S70_12465: lipopolysaccharide ABC transporter permease LptF [K07091]
S70_12470: lipopolysaccharide ABC transporter permease [K11720]
S70_14070: lipopolysaccharide ABC transporter ATP-binding protein [K06861; EC 7.5.2.5]
ftsX (S70_13690): cell division ABC transporter subunit FtsX [K09811]
S70_13685: cell division protein FtsE [K09812]
S70_17140: lipid transporter ATP-binding/permease protein [K11085; EC 7.5.2.6]
S70_06730: putative multidrug transporter membrane\ATP-binding components [K18889]
S70_06725: putative multidrug transporter membrane\ATP-binding components [K18890]
S70_00270: hypothetical protein [K13409]
S70_16520: cysteine/glutathione ABC transporter membrane/ATP-binding component [K16012]
S70_16525: cysteine/glutathione ABC transporter membrane/ATP-binding component [K16013]
S70_16470: macrolide transporter ATP-binding/permease protein [K05685; EC 7.6.2.-]
S70_07395: ABC transporter ATP-binding protein [K02471]

Compounds on the reference map, across all species
Orthophosphate; L-Glutamate; D-Glucose; Heme; Manganese; Glycine; Zinc cation; L-Alanine; L-Lysine; L-Aspartate; Glutathione; Sulfate; L-Arginine; L-Glutamine; L-Serine; Copper; L-Ornithine; L-Phenylalanine; Urea; Nitrite; Sucrose; sn-Glycerol 3-phosphate; D-Fructose; Oligopeptide; Dipeptide; Choline; Glycerol; Biotin; D-Ribose; L-Leucine; Putrescine; L-Histidine; myo-Inositol; N-Acetyl-D-glucosamine; L-Proline; L-Amino acid; D-Mannose; Cobalt ion; D-Xylose; L-Valine; Cellobiose; L-Threonine; Maltose; Adenosine; Lactose; Nitrate; Taurine; Riboflavin; L-Arabinose; HCO3-; Nickel; Inosine; Uridine; Spermidine; Thiosulfate; Deoxyguanosine; D-Galacturonate; Lipopolysaccharide; Thiamine; Xylitol; Guanosine; Mannitol; L-Isoleucine; 5-Aminolevulinate; Pectate; Cytidine; Carnitine; L-Cystine; Raffinose; Erythritol; Deoxyuridine; Deoxyadenosine; Betaine; D-Sorbitol; D-Methionine; Phospholipid; Deoxycytidine; Choline sulfate; Cyclomaltodextrin; alpha,alpha-Trehalose; Orthophosphoric monoester; Hydroxyproline; Inositol 1-phosphate; 4-Trimethylammoniobutanoate; 4-Amino-5-hydroxymethyl-2-methylpyrimidine; Sodium cation; Cyanate; D-Allose; Phthalate; Xylobiose; Bacitracin; Chitobiose; Nopaline; D-Rhamnose; Xanthosine; Lipoprotein; Maltotriose; Maltodextrin; Oleandomycin; Isomaltotriose; Digalacturonate; 2-Aminoethylphosphonate; Galactose oligosaccharide; Methyl beta-D-galactoside; (E)-4-(Trimethylammonio)but-2-enoate; Octopine; Ciprofloxacin; Melibiose; Deoxyinosine; Vitamin B12; Fe(III)hydroxamate; Fe(III)dicitrate; Fe-enterobactin; Molybdate; Norfloxacin; Capsular polysaccharide; Lipo-oligosaccharide; Teichoic acid; Hemine; Sparfloxacin; Moxifloxacin; Polymyxin B; Colistin sulfate; Fe2+; Fe3+; Alkanesulfonate; Coelichelin; AI-2; Mannopine; Nickel(2+); N-Formyl-4-amino-5-aminomethyl-2-methylpyrimidine; alpha-1,5-L-Arabinobiose; alpha-1,5-L-Arabinotriose; alpha-1,5-L-Arabinotetraose; Aldotetraouronic acid; Tungstate; D-Galactofuranose; S-Methyl-L-cysteine; Maltotetraose
